Pyridoxine 5'-phosphate biosynthesis in Histidinibacterium aquaticum

Class: Cofactor biosynthesis. Proteins placed by automatic annotation (unreviewed entries).

Sub-pathway: pyridoxine 5'-phosphate from D-erythrose 4-phosphate
Step 4 of 5: 4-hydroxythreonine-4-phosphate dehydrogenase (EC 1.1.1.262). Genes: pdxA (F3S47_09035, A0A5J5GLY9)
  4-(phosphooxy)-L-threonine + NAD(+) = 3-amino-2-oxopropyl phosphate + CO2 + NADH [RHEA:32275]
Step 5 of 5: pyridoxine 5'-phosphate synthase (EC 2.6.99.2). Genes: pdxJ (F3S47_15015, A0A5J5GH57)
  3-amino-2-oxopropyl phosphate + 1-deoxy-D-xylulose 5-phosphate = pyridoxine 5'-phosphate + phosphate + 2 H2O + H(+) [RHEA:15265]
